# Protein modification > lipidation > glycophosphatidylinositol (GPI) anchor addition > GPI transamidase complex > component GAA1

Organism: Spirodela polyrhiza
Source: MapMan bin assignment (PLAZA 5.0)

Genes assigned to this bin (1):
- Spipo29G0004600

Identifier: 18.3.4.2.5
Parent bin: Protein modification > lipidation > glycophosphatidylinositol (GPI) anchor addition > GPI transamidase complex
